Protoheme biosynthesis in Rubellimicrobium rubrum

Class: Porphyrin-containing compound metabolism. Proteins placed by automatic annotation (unreviewed entries).

Sub-pathway: protoheme from protoporphyrin-IX
Step 1 of 1: protoporphyrin ferrochelatase (EC 4.98.1.1); coproporphyrin ferrochelatase (EC 4.99.1.9). Genes: hemH (FHG66_14770, A0A5C4MTX9)
  heme b + 2 H(+) = protoporphyrin IX + Fe(2+) [RHEA:22584]
  Fe-coproporphyrin III + 2 H(+) = coproporphyrin III + Fe(2+) [RHEA:49572]
